Glyoxylate and dicarboxylate metabolism - Streptomyces decoyicus
KEGG pathway sdw00630
Organism: Streptomyces decoyicus (Prokaryotes > Bacteria > Actinomycetota > Streptomyces)
The steps and any description are KEGG's general ones. This genome's genes are matched to them by orthology.
Class: Metabolism > Carbohydrate metabolism

Glyoxylate cycle (module M00012, complete in this genome):
Step 1: Acetyl-CoA + Oxaloacetate <=> Citrate. Citrate + CoA <=> Acetyl-CoA + H2O + Oxaloacetate (R00351, EC 2.3.3.1). Catalysed by citrate synthase: K7C20_22395, K7C20_27555, K7C20_27560, K7C20_13160.
Step 2: Citrate <=> cis-Aconitate. Citrate <=> cis-Aconitate + H2O (R01325, EC 4.2.1.3). Catalysed by aconitate hydratase: acnA (K7C20_28415).
Step 3: cis-Aconitate <=> Isocitrate. Isocitrate <=> cis-Aconitate + H2O (R01900, EC 4.2.1.3). Catalysed by aconitate hydratase: acnA.
Step 4: Isocitrate => Glyoxylate. Isocitrate <=> Succinate + Glyoxylate (R00479, EC 4.1.3.1). Catalysed by isocitrate/methylisocitrate lyase: aceA (K7C20_02330).
Step 5: Acetyl-CoA + Glyoxylate => (S)-Malate. (S)-Malate + CoA <=> Acetyl-CoA + H2O + Glyoxylate (R00472, EC 2.3.3.9). Catalysed by malate synthase: aceB (K7C20_29385), aceB (K7C20_02335). Alternatively: L-Malyl-CoA <=> Acetyl-CoA + Glyoxylate (R00473, EC 4.1.3.24). Catalysed by malyl-CoA/(S)-citramalyl-CoA lyase: K7C20_34930. Then: L-Malyl-CoA + H2O <=> (S)-Malate + CoA (R10612). No gene is listed for this reaction.
Step 6: (S)-Malate <=> Oxaloacetate. (S)-Malate + NAD+ <=> Oxaloacetate + NADH + H+ (R00342, EC 1.1.1.37). Catalysed by malate dehydrogenase: K7C20_22785.

Propanoyl-CoA metabolism, propanoyl-CoA => succinyl-CoA (module M00741, complete in this genome):
Step 1: Propanoyl-CoA => (S)-Methylmalonyl-CoA. ATP + Propanoyl-CoA + HCO3- <=> ADP + Orthophosphate + (S)-Methylmalonyl-CoA (R01859, EC 6.4.1.3). Catalysed by acetyl-CoA/propionyl-CoA/long-chain acyl-CoA carboxylase, biotin carboxylase, biotin carboxyl carrier protein: K7C20_23390; propionyl-CoA/long-chain acyl-CoA carboxylase carboxyl transferase subunit: K7C20_23440; acyl-CoA carboxylase epsilon subunit: K7C20_23435.
Step 2: (S)-Methylmalonyl-CoA => (R)-Methylmalonyl-CoA. (R)-Methylmalonyl-CoA <=> (S)-Methylmalonyl-CoA (R02765, EC 5.1.99.1). Catalysed by methylmalonyl-CoA/ethylmalonyl-CoA epimerase: mce (K7C20_25460).
Step 3: (R)-Methylmalonyl-CoA <=> Succinyl-CoA (R00833, EC 5.4.99.2). Catalysed by methylmalonyl-CoA mutase: scpA (K7C20_30645), K7C20_30650; methylmalonyl-CoA mutase, N-terminal domain: K7C20_23140.

Further reactions:
- Acetyl-CoA => Acetoacetyl-CoA. 2 Acetyl-CoA <=> CoA + Acetoacetyl-CoA (R00238, EC 2.3.1.9). Catalysed by acetyl-CoA C-acetyltransferase: K7C20_25465, K7C20_30800, K7C20_03235, K7C20_04565, K7C20_11180, K7C20_14805, K7C20_14880.
- (2S)-Ethylmalonyl-CoA <=> (2R)-Ethylmalonyl-CoA (R09979, EC 5.1.99.1). Catalysed by methylmalonyl-CoA/ethylmalonyl-CoA epimerase: mce.
- (2R)-Ethylmalonyl-CoA <=> (2S)-Methylsuccinyl-CoA (R09292, EC 5.4.99.63). Catalysed by ethylmalonyl-CoA mutase: K7C20_30095.
- L-erythro-3-Methylmalyl-CoA => Propanoyl-CoA + Glyoxylate. Propanoyl-CoA + Glyoxylate <=> L-erythro-3-Methylmalyl-CoA (R00934, EC 4.1.3.24). Catalysed by malyl-CoA/(S)-citramalyl-CoA lyase: K7C20_34930.
- 2-Phosphoglycolate => Glycolate. 2-Phosphoglycolate + H2O <=> Glycolate + Orthophosphate (R01334, EC 3.1.3.18). Catalysed by phosphoglycolate phosphatase: K7C20_22125, K7C20_28270, K7C20_00120.
- Glycolate + Oxygen <=> Glyoxylate + Hydrogen peroxide (R00475, EC 1.1.3.15). Catalysed by glycolate dehydrogenase FAD-linked subunit: K7C20_13920.
- Hydrogen peroxide => Oxygen. 2 Hydrogen peroxide <=> Oxygen + 2 H2O (R00009, EC 1.11.1.6). Catalysed by catalase: K7C20_23920, K7C20_24625, K7C20_29300, K7C20_36400.
- Glycine => L-Serine. 5,10-Methylenetetrahydrofolate + Glycine + H2O <=> Tetrahydrofolate + L-Serine (R00945, EC 2.1.2.1). Catalysed by glycine hydroxymethyltransferase: K7C20_23030, K7C20_25300, K7C20_25830.
- Glycine => Ammonia. Glycine + Tetrahydrofolate + NAD+ <=> 5,10-Methylenetetrahydrofolate + Ammonia + CO2 + NADH + H+ (R01221, EC 1.4.1.27). Catalysed by glycine cleavage system P protein (glycine dehydrogenase): gcvP (K7C20_04250); dihydrolipoyl dehydrogenase: lpdA (K7C20_28675), lpdA (K7C20_10350); glycine cleavage system T protein (aminomethyltransferase): gcvT (K7C20_25840); glycine cleavage system H protein: gcvH (K7C20_25835).
- Glyoxylate => 2-Hydroxy-3-oxopropanoate. 2 Glyoxylate <=> 2-Hydroxy-3-oxopropanoate + CO2 (R00013, EC 4.1.1.47). Catalysed by tartronate-semialdehyde synthase: K7C20_29305, gcl (K7C20_34310).
- Formate <=> CO2. Formate + NAD+ <=> H+ + CO2 + NADH (R00519, EC 1.17.1.9). Catalysed by formate dehydrogenase major subunit: K7C20_32955; formate dehydrogenase iron-sulfur subunit: K7C20_32950; formate dehydrogenase subunit gamma: K7C20_07350.
- 2-Oxoglutarate + Glyoxylate => 2-Hydroxy-3-oxoadipate. 2-Hydroxy-3-oxoadipate + CO2 <=> 2-Oxoglutarate + Glyoxylate (R00474, EC 2.2.1.5). Catalysed by multifunctional 2-oxoglutarate metabolism enzyme: K7C20_25075.
- Glycolate => Glyoxylate. Glycolate + Acceptor <=> Glyoxylate + Reduced acceptor (R00476, EC 1.1.99.14). Catalysed by glycolate dehydrogenase FAD-linked subunit: K7C20_13920.
- L-Glutamate => L-Glutamine. ATP + L-Glutamate + Ammonia <=> ADP + Orthophosphate + L-Glutamine (R00253, EC 6.3.1.2). Catalysed by glutamine synthetase: K7C20_31235, K7C20_06900, glnA (K7C20_10430), K7C20_10485, glnA (K7C20_10620).
- Hydroxypyruvate <=> 2-Hydroxy-3-oxopropanoate (R01394, EC 5.3.1.22). Catalysed by hydroxypyruvate isomerase: K7C20_29315.
- D-Glycerate <=> 2-Hydroxy-3-oxopropanoate. D-Glycerate + NAD+ <=> 2-Hydroxy-3-oxopropanoate + NADH + H+ (R01745, EC 1.1.1.60). Catalysed by 2-hydroxy-3-oxopropionate reductase: K7C20_29310, K7C20_34315.
- D-Glycerate <=> 2-Hydroxy-3-oxopropanoate. D-Glycerate + NADP+ <=> 2-Hydroxy-3-oxopropanoate + NADPH + H+ (R01747, EC 1.1.1.60). Catalysed by 2-hydroxy-3-oxopropionate reductase: K7C20_29310, K7C20_34315.
- D-Glycerate => 2-Phospho-D-glycerate. D-Glycerate + ATP <=> 2-Phospho-D-glycerate + ADP (R08572, EC 2.7.1.165). Catalysed by glycerate 2-kinase: K7C20_30065.
- Acetate => Acetyl-CoA. ATP + Acetate + CoA <=> AMP + Diphosphate + Acetyl-CoA (R00235, EC 6.2.1.1). Catalysed by acetyl-CoA synthetase: acs (K7C20_20515), K7C20_29260.
- 4-Hydroxy-2-oxoglutarate <=> Pyruvate + Glyoxylate (R00470, EC 4.1.3.42). Catalysed by 2-dehydro-3-deoxyphosphogluconate aldolase / (4S)-4-hydroxy-2-oxoglutarate aldolase: eda (K7C20_29470), eda (K7C20_11015), K7C20_11510.
- N-Formylderivatives => Formate. 10-Formyltetrahydrofolate + H2O <=> Formate + Tetrahydrofolate (R00944, EC 3.5.1.10). Catalysed by formyltetrahydrofolate deformylase: purU (K7C20_22460).

Modules complete in this genome:
- Glyoxylate cycle (M00012)
- Propanoyl-CoA metabolism, propanoyl-CoA => succinyl-CoA (M00741)
- Glycine cleavage system (M00621)
